EMBL GEMs Fimbriimonas ginsengisoli Gsoil 348: Murein Recycling
Organism: Fimbriimonas ginsengisoli Gsoil 348
30 reactions and 19 genes.
The model file names no subsystems; reactions are grouped by the subsystem or pathway that their identifiers have in BiGG, VMH, KEGG or MetaCyc, so a group may be only a fragment of its pathway.

1. D-alanine-D-alanine dipeptidase, EC 3.4.13.22
   D-Alanyl-D-alanine + H2O -> 2 D-Alanine  (cytosol)
   Genes: WP_084179712.1

2. D alanine D alanine dipeptidase, EC 3.4.13.22
   D-Alanyl-D-alanine + H2O -> 2 D-Alanine  (periplasm)

3. Murein D,D-endopeptidase (murein5px4p) (periplasm)
   H2O + Two disacharide linked murein units, pentapeptide crosslinked tetrapeptide (A2pm->D-ala) (middle of chain) -> Two linked disacharide pentapeptide and tetrapeptide murein units (uncrosslinked, middle of chain)  (periplasm)
   Genes: WP_025228300.1

4. Murein D,D-endopeptidase (murein4px4px4p) (periplasm)
   H2O + Three disacharide linked murein units (tetrapeptide crosslinked tetrapeptide (A2pm->D-ala) & tetrapeptide corsslinked tetrapeptide (A2pm->D-ala)) (middle of chain) -> Three disacharide linked murein units (tetrapeptide crosslinked tetrapeptide (A2pm->D-ala), one uncrosslinked tetrapaptide) (middle of chain)  (periplasm)
   Genes: WP_025228300.1

5. Murein lytic transglycosylase (murein4px4p4p) (periplasm)
   Three disacharide linked murein units (tetrapeptide crosslinked tetrapeptide (A2pm->D-ala), one uncrosslinked tetrapaptide) (middle of chain) -> N-Acetyl-D-glucosamine(anhydrous)N-Acetylmuramyl-tetrapeptide + Two disacharide linked murein units, tetrapeptide corsslinked tetrapeptide (A2pm->D-ala) (middle of chain)  (periplasm)
   Genes: WP_025226403.1 or WP_052547684.1

6. N-Acetyl-D-glucosamine(anhydrous)N-Acetylmuramyl-tetrapeptide amidase (periplasm)
   N-Acetyl-D-glucosamine(anhydrous)N-Acetylmuramyl-tetrapeptide + H2O -> L-alanine-D-glutamate-meso-2,6-diaminoheptanedioate-D-alanine + N-Acetyl-D-glucosamine(anhydrous)N-Acetylmuramic acid  (periplasm)

7. Tetrapeptide (LalaDgluMdapDala) transport via ABC system (periplasm)
   ATP [cytosol] + H2O [cytosol] + L-alanine-D-glutamate-meso-2,6-diaminoheptanedioate-D-alanine [periplasm] -> L-alanine-D-glutamate-meso-2,6-diaminoheptanedioate-D-alanine [cytosol] + ADP [cytosol] + H+ [cytosol] + Phosphate [cytosol]
   Genes: WP_025227831.1 and WP_025227832.1 and WP_025227844.1 and WP_025228097.1 and WP_025228370.1

8. Tetrapeptide L,D-carboxypeptidase
   L-alanine-D-glutamate-meso-2,6-diaminoheptanedioate-D-alanine + H2O -> L-alanine-D-glutamate-meso-2,6-diaminoheptanedioate + D-Alanine  (cytosol)
   Genes: WP_025225312.1

9. L-alanyl-gamma-D-glutamyl-meso-diaminopimelate hydrolase
   L-alanine-D-glutamate-meso-2,6-diaminoheptanedioate + H2O -> Meso-2,6-Diaminoheptanedioate + L-alanine-D-glutamate  (cytosol)

10. L-alanyl-gamma-glutamate epimerase, EC 5.1.1.20
   L-alanine-D-glutamate <-> L-alanine-L-glutamate  (cytosol)
   Genes: WP_025226191.1

11. L-alanyl-gamma-L-glutamate peptidase, EC 3.4.13.18
   L-alanine-L-glutamate + H2O -> L-Alanine + L-Glutamate  (cytosol)
   Genes: WP_084179470.1

12. GlcNAc-anhMurNAc transport in via proton symport (periplasm)
   N-Acetyl-D-glucosamine(anhydrous)N-Acetylmuramic acid [periplasm] + H+ [periplasm] -> N-Acetyl-D-glucosamine(anhydrous)N-Acetylmuramic acid [cytosol] + H+ [cytosol]
   Genes: WP_052547937.1

13. N-Acetyl-D-glucosamine(anhydrous)N-Acetylmuramyl beta -1,4-N-acetylglucosaminidase
   N-Acetyl-D-glucosamine(anhydrous)N-Acetylmuramic acid + H2O -> N-Acetyl-D-glucosamine + 1,6-anhydrous-N-Acetylmuramate  (cytosol)

14. N-acetylglucosamine kinase, EC 2.7.1.59
   N-Acetyl-D-glucosamine + ATP -> N-Acetyl-D-glucosamine 6-phosphate + ADP + H+  (cytosol)

15. 1,6-anhydrous-N-Acetylmuramate kinase
   1,6-anhydrous-N-Acetylmuramate + ATP + H2O -> N-acetylmuramate 6-phosphate + ADP + H+  (cytosol)

16. GlcNAc-anhMurNAc tetrapeptide transport in via proton symport (periplasm)
   N-Acetyl-D-glucosamine(anhydrous)N-Acetylmuramyl-tetrapeptide [periplasm] + H+ [periplasm] -> N-Acetyl-D-glucosamine(anhydrous)N-Acetylmuramyl-tetrapeptide [cytosol] + H+ [cytosol]
   Genes: WP_052547937.1

17. N-Acetyl-D-glucosamine(anhydrous)N-Acetylmuramyl-tetrapeptide amidase
   N-Acetyl-D-glucosamine(anhydrous)N-Acetylmuramyl-tetrapeptide + H2O -> L-alanine-D-glutamate-meso-2,6-diaminoheptanedioate-D-alanine + N-Acetyl-D-glucosamine(anhydrous)N-Acetylmuramic acid  (cytosol)
   Genes: WP_025228032.1

18. N-Acetyl-D-glucosamine(anhydrous)N-Acetylmuramyl-tetrapeptide L,D-carboxypeptidase
   N-Acetyl-D-glucosamine(anhydrous)N-Acetylmuramyl-tetrapeptide + H2O -> D-Alanine + N-Acetyl-D-glucosamine(anhydrous)N-Acetylmuramyl-tripeptide  (cytosol)
   Genes: WP_025225312.1

19. N-Acetyl-D-glucosamine(anhydrous)N-Acetylmuramyl-tripeptide amidase
   N-Acetyl-D-glucosamine(anhydrous)N-Acetylmuramyl-tripeptide + H2O -> L-alanine-D-glutamate-meso-2,6-diaminoheptanedioate + N-Acetyl-D-glucosamine(anhydrous)N-Acetylmuramic acid  (cytosol)
   Genes: WP_025228032.1

20. N-Acetyl-D-glucosamine(anhydrous)N-Acetylmuramyl-tetrapeptide beta -1,4-N-acetylglucosaminidase
   N-Acetyl-D-glucosamine(anhydrous)N-Acetylmuramyl-tetrapeptide + H2O -> N-Acetyl-D-glucosamine + 1,6-anhydrous-N-Acetylmuramyl-tetrapeptide  (cytosol)

21. Anhydrous-N-Acetylmuramyl-tetrapeptide amidase
   1,6-anhydrous-N-Acetylmuramyl-tetrapeptide + H2O -> L-alanine-D-glutamate-meso-2,6-diaminoheptanedioate-D-alanine + 1,6-anhydrous-N-Acetylmuramate  (cytosol)
   Genes: WP_025228032.1

22. Anhydrous-N-Acetylmuramyl-tetrapeptide L,D-carboxypeptidase
   1,6-anhydrous-N-Acetylmuramyl-tetrapeptide + H2O -> D-Alanine + 1,6-anhydrous-N-Acetylmuramyl-tripeptide  (cytosol)
   Genes: WP_025225312.1

23. Anhydrous-N-Acetylmuramyl-tripeptide amidase
   1,6-anhydrous-N-Acetylmuramyl-tripeptide + H2O -> L-alanine-D-glutamate-meso-2,6-diaminoheptanedioate + 1,6-anhydrous-N-Acetylmuramate  (cytosol)
   Genes: WP_025228032.1

24. Murein D,D-endopeptidase (murein4px4p) (periplasm)
   H2O + Two disacharide linked murein units, tetrapeptide corsslinked tetrapeptide (A2pm->D-ala) (middle of chain) -> Two linked disacharide tetrapeptide murein units (uncrosslinked, middle of chain)  (periplasm)
   Genes: WP_025228300.1

25. Murein lytic transglycosylase (murein4p4p) (periplasm)
   Two linked disacharide tetrapeptide murein units (uncrosslinked, middle of chain) -> 2 N-Acetyl-D-glucosamine(anhydrous)N-Acetylmuramyl-tetrapeptide  (periplasm)
   Genes: WP_025226403.1 or WP_052547684.1

26. Murein L,D-endopeptidase (murein3px3p) (periplasm)
   H2O + Two disacharide linked murein units, tripeptide crosslinked tripeptide (A2pm->A2pm) (middle of chain) -> Two linked disacharide tripeptide murein units (uncrosslinked, middle of chain)  (periplasm)
   Genes: WP_025226430.1 or WP_025227038.1 or WP_025227211.1 or WP_025227721.1 or WP_084178787.1

27. Murein lytic transglycosylase (murein3p3p) (periplasm)
   Two linked disacharide tripeptide murein units (uncrosslinked, middle of chain) -> 2 N-Acetyl-D-glucosamine(anhydrous)N-Acetylmuramyl-tripeptide  (periplasm)
   Genes: WP_025226403.1 or WP_052547684.1

28. GlcNAc-anhMurNAc tripeptide transport in via proton symport (periplasm)
   N-Acetyl-D-glucosamine(anhydrous)N-Acetylmuramyl-tripeptide [periplasm] + H+ [periplasm] -> N-Acetyl-D-glucosamine(anhydrous)N-Acetylmuramyl-tripeptide [cytosol] + H+ [cytosol]
   Genes: WP_052547937.1

29. Murein L,D-endopeptidase (murein5px3p) (periplasm)
   H2O + Two disacharide linked murein units, pentapeptide corsslinked tripeptide (A2pm->A2pm) (middle of chain) -> Two linked disacharide pentapeptide and tripeptide murein units (uncrosslinked, middle of chain)  (periplasm)
   Genes: WP_025226430.1 or WP_025227038.1 or WP_025227211.1 or WP_025227721.1 or WP_084178787.1

30. Murein lytic transglycosylase (murein4p3p) (periplasm)
   Two linked disacharide tetrapeptide and tripeptide murein units (uncrosslinked, middle of chain) -> N-Acetyl-D-glucosamine(anhydrous)N-Acetylmuramyl-tripeptide + N-Acetyl-D-glucosamine(anhydrous)N-Acetylmuramyl-tetrapeptide  (periplasm)
   Genes: WP_025226403.1 or WP_052547684.1

Genes: WP_025225312.1, WP_025227831.1, WP_025227832.1, WP_025227844.1, WP_025228097.1, WP_025228370.1, WP_025228032.1, WP_052547937.1, WP_084179712.1, WP_025226191.1, WP_084179470.1, WP_025228300.1, WP_025226430.1, WP_025227038.1, WP_025227211.1, WP_025227721.1, WP_084178787.1, WP_025226403.1, WP_052547684.1